G13 signaling
Organism: Danio rerio. WikiPathways WP524.
This pathway was inferred from Homo sapiens pathway WP524.gpml (WP524_r141731) with a 84.0% conversion rate.
Classified as: G protein mediated signaling pathway; G protein mediated signaling pathway via Galpha12/Galpha13 family

The G13 subunit is an alpha unit of heterotrimeric G proteins that regulates cell processes through the use of guanine nucleotide exchange factors. G13 regulates actin cytoskeletal remodeling in cells and is essential for receptor tyrosine kinase-induced migration of fibroblast and endothelial cells.

Source: Wikipedia

Proteins on this pathway have targeted assays available via the CPTAC Assay Portal

How the pathway is wired (the order is not curated; it follows the arrows of the diagram):
1. gna13b leads to arhgef1b
2. arhgef1b leads to RHOA
3. RHOA leads to RTKN (rtkna):pkn1a:rhpn2:mybphb:citb:rock1:rock2a complex
4. RHOA leads to CABZ01057928.1 (diaph1) + pip4k2ab
5. RHOA leads to Activated Rho A (with pik3r2)
6. RTKN (rtkna):pkn1a:rhpn2:mybphb:citb:rock1:rock2a complex leads to Contraction & Actin-Myosin Interaction, Focal Adhesion Stress Fiber Contraction (with (ppp1cb, mylz3); dashed line)
7. CABZ01057928.1 (diaph1) leads to pfn1 (dashed line)
8. pfn1 leads to Actin Polymerization (dashed line)
9. Activated Rho A leads to (ARHGDIB, arhgdig)
10. (ARHGDIB, arhgdig) leads to cdc42
11. cdc42 leads to tnk2a
12. cdc42 leads to (wasla, wasa)
13. cdc42 leads to iqgap2:iqgap1:pik3cd:pik3cb:PAK3:MAP3K4:pik3ca:RPS6KB1 complex
14. citb leads to Cytokinesis (dashed line)
15. pip4k2ab leads to Actin Polymerization (dashed line)
16. cyfip1 leads to Membrane Ruffling (dashed line)
17. sh3rf1 leads to mapk10
18. mapk10 leads to Anti-Apoptotic
19. arhgdig leads to rac1a
20. rac1a leads to (cyfip1, sh3rf1, pip4k2ab)
21. rac1a leads to limk1b (dashed line)
22. rac1a leads to iqgap2:iqgap1:pik3cd:pik3cb:PAK3:MAP3K4:pik3ca:RPS6KB1 complex
23. limk1b leads to cfl1
24. wasa leads to CALM1
25. CALM1 leads to Actin Polymerization Filopodia Formation (dashed line)
26. PAK3 leads to Stress Fiber Disappearance (dashed line)
27. (cfl2, cfl1) inhibits Disassembly of Actin (dashed line)
28. iqgap2 leads to Actin Reorganization Cell-Cell Adhesion

Members (33): rtkna, pkn1a, cfl2, rhpn2, pfn1, arhgef1, cyfip1, gna13b, iqgap2, iqgap1, pik3cd, pik3cb, sh3rf1, limk1b, mybphb, rac1a, tnk2a, pip4k2ab, mapk10, wasla, pik3r2, ppp1cb, wasa, map3k4, mylz3, citb, arhgdig, rock1, diaph1, pik3ca, cdc42, rock2a, cfl1

References:
- Neves SR et al. (2002) G protein pathways. Science. PMID 12040175